One subsystem of Gut microbiome atlas model msp_0417, a genome-scale metabolic model of unclassified Alistipes (metagenomic species pangenome msp_0417): 17 reactions.
The model file names no subsystems; reactions are grouped by the subsystem or pathway that their identifiers have in BiGG, VMH, KEGG or MetaCyc, so a group may be only a fragment of its pathway.

- UDP-glucose ⇌ UDP-galactose in the cytosol. UDPglucose 4-epimerase (EC 5.1.3.2), no gene assigned.
- UDP-galactose ⇌ UDP-D-galacto-1,4-furanose in the cytosol. UDP-D-galactopyranose furanomutase (EC 5.4.99.9), no gene assigned.
- H2O + Galactosylglycerol → Glycerol + Galactose in the cytosol. Galactosylglycerol galactohydrolase (EC 3.2.1.22), no gene assigned.
- ATP + Galactose → ADP + D-Galactose 1-phosphate in the cytosol. ATP:D-galactose 1-phosphotransferase (EC 2.7.1.6), no gene assigned.
- H2O + Galactinol → Galactose + L-Inositol in the cytosol. 1-alpha-D-Galactosyl-myo-inositol galactohydrolase (EC 3.2.1.22), no gene assigned.
- H2O + Epimelibiose → Galactose + D-Mannose in the cytosol. Epimelibiose galactohydrolase (EC 3.2.1.22), no gene assigned.
- H2O + Melibiitol → Galactose + Sorbitol in the cytosol. Melibiitol galactohydrolase (EC 3.2.1.22), no gene assigned.
- D-Galactonate → H2O + 2-Dehydro-3-deoxy-D-galactonate in the cytosol. D-Galactonate hydro-lyase (EC 4.2.1.6), no gene assigned.
- ATP + D-Tagatose 6-phosphate → ADP + D-Tagatose 1,6-biphosphate in the cytosol. ATP:D-tagatose-6-phosphate 1-phosphotransferase (EC 2.7.1.11, 2.7.1.144, 2.7.1.145, 2.7.1.56), no gene assigned.
- ITP + D-Tagatose 6-phosphate ⇌ IDP + D-Tagatose 1,6-biphosphate in the cytosol. ITP:D-Tagatose 6-phosphate 1-phosphotransferase (EC 2.7.1.11), no gene assigned.
- CTP + D-Tagatose 6-phosphate → CDP + D-Tagatose 1,6-biphosphate in the cytosol. CTP:D-Tagatose 6-phosphate 1-phosphotransferase (EC 2.7.1.11), no gene assigned.
- UTP + D-Tagatose 6-phosphate → UDP + D-Tagatose 1,6-biphosphate in the cytosol. UTP:D-Tagatose 6-phosphate 1-phosphotransferase (EC 2.7.1.11), no gene assigned.
- H2O + Stachyose → Galactose + Melitose in the cytosol. a-galactosidase (stachyose) (EC 3.2.1.22), no gene assigned.
- H2O + Melitose → Sucrose + Galactose in the cytosol. Raffinose galactohydrolase (EC 3.2.1.22), no gene assigned.
- H2O + Sucrose → D-Glucose + D-Fructose in the cytosol. alpha-D-Glucoside glucohydrolase (EC 3.2.1.20, 3.2.1.26, 3.2.1.48), no gene assigned.
- H2O + Manninotriose → Galactose + Melibiose in the cytosol. rxn03838 (EC 3.2.1.22), no gene assigned.
- H2O + Melibiose → D-Glucose + Galactose in the cytosol. alpha-D-Glucoside glucohydrolase (EC 3.2.1.20, 3.2.1.22), no gene assigned.

Subsystem: Galactose metabolism